N(7)-methylguanine-tRNA biosynthesis in Staphylococcus argensis

Class: tRNA modification. Proteins placed by automatic annotation (unreviewed entries).

Member: tRNA (guanine(46)-N(7))-methyltransferase (EC 2.1.1.33). Genes: trmB (CD039_05700, A0A2K4FH28)
  guanosine(46) in tRNA + S-adenosyl-L-methionine = N(7)-methylguanosine(46) in tRNA + S-adenosyl-L-homocysteine [RHEA:42708]
